Organism: Micrococcus cohnii. Proteins placed by automatic annotation (unreviewed entries).

Member: aconitate hydratase (EC 4.2.1.3). Genes: HDA30_000883 (A0A7W7M380)
  citrate = D-threo-isocitrate [RHEA:10336]
Member: methylisocitrate lyase (EC 4.1.3.30). Genes: HDA30_000977 (A0A7W7M3C1)
  (2S,3R)-3-hydroxybutane-1,2,3-tricarboxylate = pyruvate + succinate [RHEA:16809]
Member: 3-isopropylmalate dehydratase (EC 4.2.1.33). Genes: leuC (HDA30_000511, A0A7W7M2P8)
  (2R,3S)-3-isopropylmalate = (2S)-2-isopropylmalate [RHEA:32287]

Pathway: propanoate degradation (organic acid metabolism) in Micrococcus cohnii.
